Glycolysis / Gluconeogenesis in Albidovulum xiamenense CGMCC 1 10789
Subsystem of EMBL GEMs Albidovulum xiamenense CGMCC 1 10789, a genome-scale metabolic model of Albidovulum xiamenense CGMCC 1 10789. It holds 20 reactions and 23 genes.
The model file names no subsystems; reactions are grouped by the subsystem or pathway that their identifiers have in BiGG, VMH, KEGG or MetaCyc, so a group may be only a fragment of its pathway.

1. Enolase (ENO), EC 4.2.1.11
   D-Glycerate 2-phosphate ⇌ H2O + Phosphoenolpyruvate  (cytosol)
   Genes: WP_092499415.1

2. Pyruvate kinase (PYK), EC 2.7.1.40
   ADP + H+ + Phosphoenolpyruvate → ATP + Pyruvate  (cytosol)
   Genes: WP_092498190.1 or WP_092498652.1

3. Pyruvate-ferredoxin oxidoreductase (POR_syn), EC 1.2.7.1, 1.2.7.11
   CoA + Pyruvate + 2 Oxidized ferredoxin → Acetyl-CoA + CO2 + H+ + 2 Reduced ferredoxin  (cytosol)

4. Phosphoenolpyruvate synthase (PPS), EC 2.7.9.2
   ATP + H2O + Pyruvate → AMP + 2 H+ + Phosphoenolpyruvate + Phosphate  (cytosol)
   Genes: WP_092497452.1

5. Hexokinase (D-glucose:ATP) (HEX1), EC 2.7.1.2
   ATP + D-Glucose → ADP + D-Glucose 6-phosphate + H+  (cytosol)
   Genes: WP_092499512.1 or WP_092500114.1 or WP_092500199.1

6. Glucose-6-phosphate isomerase (PGI), EC 5.3.1.9
   D-Glucose 6-phosphate ⇌ D-Fructose 6-phosphate  (cytosol)
   Genes: WP_092500132.1

7. Phosphofructokinase (PFK), EC 2.7.1.11
   ATP + D-Fructose 6-phosphate → ADP + D-Fructose 1,6-bisphosphate + H+  (cytosol)
   Genes: WP_092500479.1

8. Fructose-bisphosphate aldolase (FBA), EC 4.1.2.13
   D-Fructose 1,6-bisphosphate ⇌ Dihydroxyacetone phosphate + Glyceraldehyde 3-phosphate  (cytosol)
   Genes: WP_092500801.1

9. Triose-phosphate isomerase (TPI), EC 5.3.1.1
   Dihydroxyacetone phosphate ⇌ Glyceraldehyde 3-phosphate  (cytosol)
   Genes: WP_092499242.1 or WP_092500802.1

10. Glyceraldehyde-3-phosphate dehydrogenase (GAPD), EC 1.2.1.59
   Glyceraldehyde 3-phosphate + NAD+ + Phosphate ⇌ 3-Phospho-D-glyceroyl phosphate + H+ + NADH  (cytosol)
   Genes: WP_092499926.1

11. Phosphoglycerate kinase (PGK), EC 2.7.2.3
   3-Phospho-D-glycerate + ATP ⇌ 3-Phospho-D-glyceroyl phosphate + ADP  (cytosol)
   Genes: WP_092500802.1

12. Fructose-bisphosphatase (FBP), EC 3.1.3.11
   D-Fructose 1,6-bisphosphate + H2O → D-Fructose 6-phosphate + Phosphate  (cytosol)
   Genes: WP_092500120.1

13. PEPCK re (PEPCK_re), EC 4.1.1.32
   GTP + Oxaloacetate → CO2 + GDP + Phosphoenolpyruvate  (cytosol)
   Genes: WP_092498194.1

14. Phosphoglycerate mutase (PGM), EC 5.4.2.12
   D-Glycerate 2-phosphate ⇌ 3-Phospho-D-glycerate  (cytosol)
   Genes: WP_092499881.1 or WP_092500391.1

15. 1,4-alpha-glucan branching enzyme (glycogen -> bglycogen) (GLBRAN2), EC 2.4.1.18
   Glycogen → Branching glycogen  (cytosol)
   Genes: WP_092500622.1

16. Glycogen phosphorylase (GLCP2), EC 2.4.1.1
   Branching glycogen + Phosphate → D-Glucose 1-phosphate  (cytosol)
   Genes: WP_092500621.1

17. Glucose-1-phosphate adenylyltransferase (GLGC), EC 2.7.7.27
   ATP + D-Glucose 1-phosphate + H+ → ADPglucose + Diphosphate  (cytosol)
   Genes: WP_092500283.1 or WP_092500623.1

18. Glycogen synthase (ADPGlc) (GLCS1), EC 2.4.1.21
   ADPglucose → ADP + Glycogen + H+  (cytosol)
   Genes: WP_092500624.1

19. Glycogen phosphorylase (GLCP)
   Glycogen + Phosphate → D-Glucose 1-phosphate  (cytosol)
   Genes: WP_092500621.1

20. Glycogen debranching enzyme (bglycogen -> glycogen) (GLDBRAN2), EC 2.4.1.18
   Branching glycogen → Glycogen  (cytosol)
   Genes: WP_092500625.1

Genes: WP_092499415.1, WP_092500801.1, WP_092500120.1, WP_092499926.1, WP_092500622.1, WP_092500621.1, WP_092500624.1, WP_092500625.1, WP_092500283.1, WP_092500623.1, WP_092499512.1, WP_092500114.1, WP_092500199.1, WP_092498194.1, WP_092500479.1, WP_092500132.1, WP_092500802.1, WP_092499881.1, WP_092500391.1, WP_092497452.1, WP_092498190.1, WP_092498652.1, WP_092499242.1